Valine, leucine and isoleucine biosynthesis - Bifidobacterium asteroides
KEGG pathway bast00290
Organism: Bifidobacterium asteroides (Prokaryotes > Bacteria > Actinomycetota > Bifidobacterium)
The steps and any description are KEGG's general ones. This genome's genes are matched to them by orthology.
Class: Metabolism > Amino acid metabolism

[Valine/isoleucine biosynthesis, pyruvate => valine / 2-oxobutanoate => isoleucine (module M00019, complete in this genome)]
1. Pyruvate => (S)-2-Acetolactate. (S)-2-Acetolactate + CO2 <=> 2 Pyruvate (R00226, EC 2.2.1.6). Catalysed by acetolactate synthase I/II/III large subunit: BAST_0341; acetolactate synthase I/III small subunit: BAST_0340.
2. (S)-2-Acetolactate <=> 3-Hydroxy-3-methyl-2-oxobutanoic acid (R05071, EC 1.1.1.86). Catalysed by ketol-acid reductoisomerase: BAST_1630.
3. 3-Hydroxy-3-methyl-2-oxobutanoic acid <=> (R)-2,3-Dihydroxy-3-methylbutanoate. (R)-2,3-Dihydroxy-3-methylbutanoate + NADP+ <=> 3-Hydroxy-3-methyl-2-oxobutanoic acid + NADPH + H+ (R04440, EC 1.1.1.86). Catalysed by ketol-acid reductoisomerase: BAST_1630.
Alternative to steps 2-3: (S)-2-Acetolactate => (R)-2,3-Dihydroxy-3-methylbutanoate. (R)-2,3-Dihydroxy-3-methylbutanoate + NADP+ <=> (S)-2-Acetolactate + NADPH + H+ (R04439, EC 1.1.1.86). Catalysed by ketol-acid reductoisomerase: BAST_1630.
4. (R)-2,3-Dihydroxy-3-methylbutanoate => 3-Methyl-2-oxobutanoic acid. (R)-2,3-Dihydroxy-3-methylbutanoate <=> 3-Methyl-2-oxobutanoic acid + H2O (R04441, EC 4.2.1.9). Catalysed by dihydroxy-acid dehydratase: BAST_1116.
5. 3-Methyl-2-oxobutanoic acid => L-Valine. L-Valine + 2-Oxoglutarate <=> 3-Methyl-2-oxobutanoic acid + L-Glutamate (R01214, EC 2.6.1.42). Catalysed by branched-chain amino acid aminotransferase: BAST_0851.
6. New starting compound: 2-Oxobutanoate => (S)-2-Aceto-2-hydroxybutanoate. Pyruvate + 2-Oxobutanoate <=> (S)-2-Aceto-2-hydroxybutanoate + CO2 (R08648, EC 2.2.1.6). Catalysed by acetolactate synthase I/II/III large subunit: BAST_0341; acetolactate synthase I/III small subunit: BAST_0340.
7. (S)-2-Aceto-2-hydroxybutanoate <=> (R)-3-Hydroxy-3-methyl-2-oxopentanoate (R05069, EC 1.1.1.86). Catalysed by ketol-acid reductoisomerase: BAST_1630.
8. (R)-3-Hydroxy-3-methyl-2-oxopentanoate <=> (R)-2,3-Dihydroxy-3-methylpentanoate. (R)-2,3-Dihydroxy-3-methylpentanoate + NADP+ <=> (R)-3-Hydroxy-3-methyl-2-oxopentanoate + NADPH + H+ (R05068, EC 1.1.1.86). Catalysed by ketol-acid reductoisomerase: BAST_1630.
9. (R)-2,3-Dihydroxy-3-methylpentanoate => (S)-3-Methyl-2-oxopentanoic acid. (R)-2,3-Dihydroxy-3-methylpentanoate <=> (S)-3-Methyl-2-oxopentanoic acid + H2O (R05070, EC 4.2.1.9). Catalysed by dihydroxy-acid dehydratase: BAST_1116.
10. (S)-3-Methyl-2-oxopentanoic acid => L-Isoleucine. L-Isoleucine + 2-Oxoglutarate <=> (S)-3-Methyl-2-oxopentanoic acid + L-Glutamate (R02199, EC 2.6.1.42). Catalysed by branched-chain amino acid aminotransferase: BAST_0851.

[Leucine biosynthesis, 2-oxoisovalerate => 2-oxoisocaproate (module M00432, complete in this genome)]
1. 3-Methyl-2-oxobutanoic acid + Acetyl-CoA => alpha-Isopropylmalate. alpha-Isopropylmalate + CoA <=> Acetyl-CoA + 3-Methyl-2-oxobutanoic acid + H2O (R01213, EC 2.3.3.13). Catalysed by 2-isopropylmalate synthase: BAST_1539.
2. alpha-Isopropylmalate <=> (2R,3S)-3-Isopropylmalate. alpha-Isopropylmalate <=> 2-Isopropylmaleate + H2O (R03968, EC 4.2.1.33). Catalysed by 3-isopropylmalate/(R)-2-methylmalate dehydratase large subunit: BAST_0297; 3-isopropylmalate/(R)-2-methylmalate dehydratase small subunit: BAST_0298. Then: (2R,3S)-3-Isopropylmalate <=> 2-Isopropylmaleate + H2O (R04001, EC 4.2.1.33). Catalysed by 3-isopropylmalate/(R)-2-methylmalate dehydratase large subunit: BAST_0297; 3-isopropylmalate/(R)-2-methylmalate dehydratase small subunit: BAST_0298.
3. (2R,3S)-3-Isopropylmalate => 4-Methyl-2-oxopentanoate. (2R,3S)-3-Isopropylmalate + NAD+ <=> (2S)-2-Isopropyl-3-oxosuccinate + NADH + H+ (R04426, EC 1.1.1.85). Catalysed by 3-isopropylmalate dehydrogenase: BAST_0392. Then: 4-Methyl-2-oxopentanoate + CO2 <=> (2S)-2-Isopropyl-3-oxosuccinate (R01652). Non-enzymatic.

[Isoleucine biosynthesis, pyruvate => 2-oxobutanoate (module M00535, partly present)]
1. Pyruvate => (R)-2-Methylmalate. Reaction R07399. No gene is listed for this step.
2. (R)-2-Methylmalate => 2-Methylmaleate. (R)-2-Methylmalate <=> 2-Methylmaleate + H2O (R03896, EC 4.2.1.35). Catalysed by 3-isopropylmalate/(R)-2-methylmalate dehydratase large subunit: BAST_0297; 3-isopropylmalate/(R)-2-methylmalate dehydratase small subunit: BAST_0298.
3. 2-Methylmaleate => D-erythro-3-Methylmalate. 2-Methylmaleate + H2O <=> D-erythro-3-Methylmalate (R03898, EC 4.2.1.35). Catalysed by 3-isopropylmalate/(R)-2-methylmalate dehydratase large subunit: BAST_0297; 3-isopropylmalate/(R)-2-methylmalate dehydratase small subunit: BAST_0298.
4. D-erythro-3-Methylmalate => 2-Oxobutanoate. 2-Oxobutanoate + CO2 + NADH + H+ <=> D-erythro-3-Methylmalate + NAD+ (R00994, EC 1.1.1.85). Catalysed by 3-isopropylmalate dehydrogenase: BAST_0392.

[Further reactions]
L-Threonine => 2-Oxobutanoate. L-Threonine <=> 2-Oxobutanoate + Ammonia (R00996, EC 4.3.1.19). Catalysed by threonine dehydratase: BAST_0124.
L-Leucine <=> 4-Methyl-2-oxopentanoate. L-Leucine + 2-Oxoglutarate <=> 4-Methyl-2-oxopentanoate + L-Glutamate (R01090, EC 2.6.1.42). Catalysed by branched-chain amino acid aminotransferase: BAST_0851.

[Modules complete in this genome]
Valine/isoleucine biosynthesis, pyruvate => valine / 2-oxobutanoate => isoleucine (M00019)
Isoleucine biosynthesis, threonine => 2-oxobutanoate => isoleucine (M00570)
Leucine biosynthesis, 2-oxoisovalerate => 2-oxoisocaproate (M00432)
